Fructose and mannose metabolism - Anaerohalosphaera lusitana
KEGG pathway alus00051
Organism: Anaerohalosphaera lusitana (Prokaryotes > Bacteria > Planctomycetota > Anaerohalosphaera)
Genes are placed on KEGG's reference pathway by orthology. The organism may not use every step.
Class: Metabolism > Carbohydrate metabolism

[GDP-Man biosynthesis, Fru-6P => GDP-Man (module M01000, complete in this genome)]
(1) D-Fructose 6-phosphate <=> D-Mannose 6-phosphate. D-Mannose 6-phosphate <=> D-Fructose 6-phosphate (R00772, EC 5.3.1.8). Catalysed by mannose-6-phosphate isomerase: gmuF (STSP2_02547).
(2) D-Mannose 6-phosphate <=> D-Mannose 1-phosphate (R01818, EC 5.4.2.8). Catalysed by phosphomannomutase: algC (STSP2_00240), glmM (STSP2_01701).
(3) D-Mannose 1-phosphate => GDP-mannose. GTP + D-Mannose 1-phosphate <=> Diphosphate + GDP-mannose (R00885, EC 2.7.7.13). Catalysed by mannose-1-phosphate guanylyltransferase: rfbM (STSP2_02038).

[Further reactions]
* D-Fructose => D-Fructose 6-phosphate. ATP + D-Fructose <=> ADP + D-Fructose 6-phosphate (R00760, EC 2.7.1.4). Catalysed by fructokinase: hldE_1 (STSP2_02108).
* D-Fructose 6-phosphate => D-Fructose 1,6-bisphosphate. ATP + D-Fructose 6-phosphate <=> ADP + D-Fructose 1,6-bisphosphate (R00756, EC 2.7.1.11). Catalysed by 6-phosphofructokinase 1: pfp_2 (STSP2_03495); ATP-dependent phosphofructokinase / diphosphate-dependent phosphofructokinase: pfp_1 (STSP2_00415), pfkA1_1 (STSP2_01797), pfkA1_2 (STSP2_02411).
* D-Fructose 6-phosphate <=> D-Fructose 1,6-bisphosphate. Diphosphate + D-Fructose 6-phosphate <=> Orthophosphate + D-Fructose 1,6-bisphosphate (R00764, EC 2.7.1.90). Catalysed by ATP-dependent phosphofructokinase / diphosphate-dependent phosphofructokinase: pfp_1, pfkA1_1, pfkA1_2.
* D-Fructose 1,6-bisphosphate <=> D-Glyceraldehyde 3-phosphate. D-Fructose 1,6-bisphosphate <=> Glycerone phosphate + D-Glyceraldehyde 3-phosphate (R01068, EC 4.1.2.13). Catalysed by fructose-bisphosphate aldolase, class II: fba (STSP2_03477); fructose-bisphosphate aldolase, class I: fbaB (STSP2_03190).
* D-Glyceraldehyde 3-phosphate <=> Glycerone phosphate (R01015, EC 5.3.1.1). Catalysed by triosephosphate isomerase (TIM): tpiA (STSP2_00358).
* D-Fructose 1-phosphate <=> Glycerone phosphate + D-Glyceraldehyde (R02568, EC 4.1.2.13). Catalysed by fructose-bisphosphate aldolase, class II: fba; fructose-bisphosphate aldolase, class I: fbaB.
* D-Fructose 1-phosphate => D-Fructose 1,6-bisphosphate. ATP + D-Fructose 1-phosphate <=> ADP + D-Fructose 1,6-bisphosphate (R13203, EC 2.7.1.56). Catalysed by 1-phosphofructokinase: lacC (STSP2_00460).
* Fructan => D-Fructose. Fructan(n+1) + H2O <=> D-Fructose + Fructan(n) (R00879, EC 3.2.1.80). Catalysed by fructan beta-fructosidase: sacA (STSP2_02114).
* L-Rhamnose <=> L-Rhamnulose (R02437, EC 5.3.1.14). Catalysed by L-rhamnose isomerase: rhaA (STSP2_01242).
* L-Rhamnulose => L-Rhamnulose 1-phosphate. ATP + L-Rhamnulose <=> ADP + L-Rhamnulose 1-phosphate (R03014, EC 2.7.1.5). Catalysed by rhamnulokinase: rhaB (STSP2_02440).
* L-Rhamnulose 1-phosphate => (S)-Lactaldehyde + Glycerone phosphate. L-Rhamnulose 1-phosphate <=> Glycerone phosphate + (S)-Lactaldehyde (R02263, EC 4.1.2.19). Catalysed by rhamnulose-1-phosphate aldolase: rhaD (STSP2_00226).
* D-Sorbitol <=> D-Fructose. D-Sorbitol + NAD+ <=> D-Fructose + NADH + H+ (R00875, EC 1.1.1.14). Catalysed by L-iditol 2-dehydrogenase: gutB (STSP2_02179).
* alpha-D-Glucose <=> D-Fructose (R00878, EC 5.3.1.5). Catalysed by xylose isomerase: xylA_1 (STSP2_02327).
* Sorbitol 6-phosphate <=> Sorbose 1-phosphate. Sorbitol 6-phosphate + NADP+ <=> Sorbose 1-phosphate + NADPH + H+ (R03234, EC 1.1.1.-). Catalysed by L-sorbose 1-phosphate reductase: STSP2_02438.
* Sorbitol 6-phosphate <=> D-Fructose 6-phosphate. Sorbitol 6-phosphate + NAD+ <=> D-Fructose 6-phosphate + NADH + H+ (R07133, EC 1.1.1.140). Catalysed by sorbitol-6-phosphate 2-dehydrogenase: srlD (STSP2_02437).
* L-Fucose <=> L-Fuculose (R03163, EC 5.3.1.25, 5.3.1.3). Catalysed by L-fucose/D-arabinose isomerase: fucI (STSP2_02455).
* D-Allose 6-phosphate <=> D-Allulose 6-phosphate (R09030, EC 5.3.1.6). Catalysed by ribose 5-phosphate isomerase B: ywlF_1 (STSP2_00100), ywlF_2 (STSP2_02196).

[Modules complete in this genome]
* GDP-Man biosynthesis, Fru-6P => GDP-Man (M01000)
